Gluconeogenesis in Stackebrandtia endophytica

Class: Carbohydrate biosynthesis. Proteins placed by automatic annotation (unreviewed entries).

Member: phosphoenolpyruvate carboxykinase (GTP) (EC 4.1.1.32). Genes: pckG (FB566_1622, A0A543AU32)
  oxaloacetate + GTP = phosphoenolpyruvate + GDP + CO2 [RHEA:10388]
Member: fructose-bisphosphatase (EC 3.1.3.11). Genes: FB566_1616 (A0A543AU74)
  beta-D-fructose 1,6-bisphosphate + H2O = beta-D-fructose 6-phosphate + phosphate [RHEA:11064]
Member: triose-phosphate isomerase (EC 5.3.1.1). Genes: tpiA (FB566_5256, A0A543B488)
  D-glyceraldehyde 3-phosphate = dihydroxyacetone phosphate [RHEA:18585]
